A KEGG organism pathway
Organism: Brenneria rubrifaciens (Prokaryotes > Bacteria > Enterobacteria > Brenneria)
The steps and any description are KEGG's general ones. This genome's genes are matched to them by orthology.

Interactions and regulation (reference wiring, genes placed by orthology):
EH207_09930 [ompF] activates beta-Lactam antibiotics.
beta-Lactam antibiotics inhibits EH207_00420 [mrcA], EH207_05295 [mrdA], EH207_14195 [ftsI] and the complex of EH207_04835 [acrB] + EH207_04840 [acrA] + tolC.
beta-Lactam antibiotics indirectly activates ampG and oppA group (oppA, oppB, oppC, EH207_07970 [oppA], EH207_08165 [oppA], EH207_09095 [oppD], EH207_09090 [oppF]).
oppA group indirectly activates EH207_07275 [nagZ].
ampG indirectly activates EH207_07275 [nagZ].

Genes:
EH207_09930: porin [K09476]
ampG (EH207_04715): muropeptide MFS transporter AmpG [K08218]
EH207_07275: beta-N-acetylhexosaminidase [K01207; EC 3.2.1.52]
EH207_07970: oligopeptide ABC transporter substrate-binding protein OppA [K15580]
EH207_08165: peptide ABC transporter substrate-binding protein [K15580]
oppA (EH207_09110): oligopeptide ABC transporter substrate-binding protein OppA [K15580]
oppB (EH207_09105): oligopeptide ABC transporter permease OppB [K15581]
oppC (EH207_09100): oligopeptide ABC transporter permease OppC [K15582]
EH207_09095: ABC transporter ATP-binding protein [K15583]
EH207_09090: ABC transporter ATP-binding protein [K10823]
EH207_04840: efflux RND transporter periplasmic adaptor subunit [K03585]
EH207_04835: efflux RND transporter permease subunit [K18138]
tolC (EH207_01275): outer membrane channel protein TolC [K12340]
EH207_00420: carboxypeptidase/penicillin-binding protein 1A [K05366; EC 2.4.99.28, 3.4.16.4]
EH207_05295: penicillin-binding protein 2 [K05515; EC 3.4.16.4]
EH207_14195: peptidoglycan glycosyltransferase FtsI [K03587; EC 3.4.16.4]

The pathway described above: beta-Lactam resistance - Brenneria rubrifaciens
KEGG pathway brb01501
Class: Human Diseases > Drug resistance: antimicrobial

The beta-lactam antibiotics are the most widely used group of antibiotics, which exert their effect by interfering with the structural crosslinking of peptidoglycans in bacterial cell walls. Over the past decades, a rapid increase in the number of beta-lactam-resistant clinical isolates is observed. Bacterial resistance to beta-lactam antibiotics can be achieved by any of the following strategies: producing inactivating enzymes called beta-lactamases, altering the beta-lactam targets of penicillin-binding proteins (PBPs), reducing transport of beta-lactams into the periplasmic space via changes in porins, and using the mechanisms for exclusion of beta-lactams by way of efflux pumps. Resistance may result from intrinsic properties of organisms, through gene mutations, and through plasmid- and transposon-specified genes.
